Sesquiterpenoid and triterpenoid biosynthesis in Saccharomyces cerevisiae S288C
Subsystem of ecMitoYeast_batch (mitoYeast-GEM), a genome-scale metabolic model of Saccharomyces cerevisiae S288C. It holds 3 reactions and 2 genes.

- H+ [endoplasmic reticulum] + NADH [endoplasmic reticulum] + oxygen [endoplasmic reticulum] + squalene [endoplasmic reticulum] + 0.003655 holo_prot_P32476 [cytoplasm] → (S)-2,3-epoxysqualene [endoplasmic reticulum] + H2O [endoplasmic reticulum] + NAD [endoplasmic reticulum]. squalene epoxidase (NAD) (No1), encoded by ERG1.
- H+ [endoplasmic reticulum] + NADPH [endoplasmic reticulum] + oxygen [endoplasmic reticulum] + squalene [endoplasmic reticulum] + 0.003655 holo_prot_P32476 [cytoplasm] → (S)-2,3-epoxysqualene [endoplasmic reticulum] + H2O [endoplasmic reticulum] + NADP(+) [endoplasmic reticulum]. squalene epoxidase (NADP) (No1), encoded by ERG1.
- 2 farnesyl diphosphate + H+ + NADPH + 0.00016835 holo_prot_P29704 → 2 diphosphate + NADP(+) + squalene in the cytoplasm. squalene synthase (No1), encoded by ERG9.